# Lipid metabolism > fatty acid biosynthesis > plastidial fatty acid synthase (ptFAS) system > ketoacyl-ACP synthase (ptKAS) activities > ketoacyl-ACP synthase III

Organism: Utricularia gibba
Source: MapMan bin assignment (PLAZA 5.0)

Genes assigned to this bin (1):
- unitig_21.g20649

Identifier: 5.1.4.2.3
Parent bin: Lipid metabolism > fatty acid biosynthesis > plastidial fatty acid synthase (ptFAS) system > ketoacyl-ACP synthase (ptKAS) activities
